Peptidoglycan biosynthesis in Pusillimonas noertemannii

Class: Cell wall biogenesis. Proteins placed by automatic annotation (unreviewed entries).

Member: D-alanine--D-alanine ligase (EC 6.3.2.4). Genes: ddl (C7440_2255, A0A2U1CKK7)
  2 D-alanine + ATP = D-alanyl-D-alanine + ADP + phosphate + H(+) [RHEA:11224]
Member: UDP-N-acetylmuramate dehydrogenase (EC 1.3.1.98). Genes: murB (C7440_0934, A0A2U1CRK6)
  UDP-N-acetyl-alpha-D-muramate + NADP(+) = UDP-N-acetyl-3-O-(1-carboxyvinyl)-alpha-D-glucosamine + NADPH + H(+) [RHEA:12248]
Member: UDP-N-acetylmuramoyl-L-alanine--D-glutamate ligase (EC 6.3.2.9). Genes: murD (C7440_2251, A0A2U1CKJ8)
  UDP-N-acetyl-alpha-D-muramoyl-L-alanine + D-glutamate + ATP = UDP-N-acetyl-alpha-D-muramoyl-L-alanyl-D-glutamate + ADP + phosphate + H(+) [RHEA:16429]
Member: UDP-N-acetylglucosamine 1-carboxyvinyltransferase (EC 2.5.1.7). Genes: murA (C7440_2170, A0A2U1CNT3)
  phosphoenolpyruvate + UDP-N-acetyl-alpha-D-glucosamine = UDP-N-acetyl-3-O-(1-carboxyvinyl)-alpha-D-glucosamine + phosphate [RHEA:18681]
Member: UDP-N-acetylmuramate--L-alanine ligase (EC 6.3.2.8). Genes: murC (C7440_2254, A0A2U1CKI5)
  UDP-N-acetyl-alpha-D-muramate + L-alanine + ATP = UDP-N-acetyl-alpha-D-muramoyl-L-alanine + ADP + phosphate + H(+) [RHEA:23372]
Member: UDP-N-acetylmuramoyl-L-alanyl-D-glutamate--2,6-diaminopimelate ligase (EC 6.3.2.13); UDP-N-acetylmuramoyl-tripeptide--D-alanyl-D-alanine ligase (EC 6.3.2.10). Genes: murE (C7440_2249, A0A2U1CKL3)
  UDP-N-acetyl-alpha-D-muramoyl-L-alanyl-D-glutamate + meso-2,6-diaminopimelate + ATP = UDP-N-acetyl-alpha-D-muramoyl-L-alanyl-gamma-D-glutamyl-meso-2,6-diaminopimelate + ADP + phosphate + H(+) [RHEA:23676]
  D-alanyl-D-alanine + UDP-N-acetyl-alpha-D-muramoyl-L-alanyl-gamma-D-glutamyl-meso-2,6-diaminopimelate + ATP = UDP-N-acetyl-alpha-D-muramoyl-L-alanyl-gamma-D-glutamyl-meso-2,6-diaminopimeloyl-D-alanyl-D-alanine + ADP + phosphate + H(+) [RHEA:28374]
Member: peptidoglycan glycosyltransferase (EC 2.4.99.28). Genes: C7440_2971 (A0A2U1CK79), ftsW (C7440_2252, A0A2U1CKL1), C7440_0050 (A0A2U1CP47), mrdB (C7440_0508, A0A2U1CQH0), mtgA (C7440_0544, A0A2U1CQJ4)
  [GlcNAc-(1->4)-Mur2Ac(oyl-L-Ala-gamma-D-Glu-L-Lys-D-Ala-D-Ala)](n)-di-trans,octa-cis-undecaprenyl diphosphate + beta-D-GlcNAc-(1->4)-Mur2Ac(oyl-L-Ala-gamma-D-Glu-L-Lys-D-Ala-D-Ala)-di-trans,octa-cis-undecaprenyl diphosphate = [GlcNAc-(1->4)-Mur2Ac(oyl-L-Ala-gamma-D-Glu-L-Lys-D-Ala-D-Ala)](n+1)-di-trans,octa-cis-undecaprenyl diphosphate + di-trans,octa-cis-undecaprenyl diphosphate + H(+) [RHEA:23708]
Member: phospho-N-acetylmuramoyl-pentapeptide-transferase (EC 2.7.8.13). Genes: mraY (C7440_2250, A0A2U1CKJ1)
  UDP-N-acetyl-alpha-D-muramoyl-L-alanyl-gamma-D-glutamyl-meso-2,6-diaminopimeloyl-D-alanyl-D-alanine + di-trans,octa-cis-undecaprenyl phosphate = di-trans,octa-cis-undecaprenyl diphospho-N-acetyl-alpha-D-muramoyl-L-alanyl-D-glutamyl-meso-2,6-diaminopimeloyl-D-alanyl-D-alanine + UMP [RHEA:28386]
Member: undecaprenyldiphospho-muramoylpentapeptide beta-N-acetylglucosaminyltransferase (EC 2.4.1.227). Genes: murG (C7440_2253, A0A2U1CKI4)
  di-trans,octa-cis-undecaprenyl diphospho-N-acetyl-alpha-D-muramoyl-L-alanyl-D-glutamyl-meso-2,6-diaminopimeloyl-D-alanyl-D-alanine + UDP-N-acetyl-alpha-D-glucosamine = di-trans,octa-cis-undecaprenyl diphospho-[N-acetyl-alpha-D-glucosaminyl-(1->4)]-N-acetyl-alpha-D-muramoyl-L-alanyl-D-glutamyl-meso-2,6-diaminopimeloyl-D-alanyl-D-alanine + UDP + H(+) [RHEA:31227]
Other members. Genes: C7440_3352 (A0A2U1CIM3), murJ (C7440_3235, A0A2U1CJ81), ftsI (C7440_2248, A0A2U1CKL6), C7440_1765 (A0A2U1CMQ1), mrdA (C7440_0507, A0A2U1CQE9)
